MapMan bin: DNA damage response > nucleotide excision repair (NER) > transcription-coupled nucleotide excision repair (TC-NER) > DNA repair protein (CSB/ERCC6)
Species: Ceratophyllum demersum
Database: MapMan bin assignment (PLAZA 5.0)
Identifier: 14.6.2.2
Parent bin: DNA damage response > nucleotide excision repair (NER) > transcription-coupled nucleotide excision repair (TC-NER)

Genes assigned to this bin (1):
- CDE04G2235
